# RNA biosynthesis > RNA polymerase II-dependent transcription > RNA polymerase-II assembly and nuclear import > nuclear import factor (GPN2/QQT1)

Organism: Lactuca sativa
Source: MapMan bin assignment (PLAZA 5.0)

Genes assigned to this bin (1):
- Lsat_1_v5_gn_4_161560

Identifier: 15.3.1.4
Parent bin: RNA biosynthesis > RNA polymerase II-dependent transcription > RNA polymerase-II assembly and nuclear import
